Organism: Geobacillus genomosp. 3. Proteins placed by automatic annotation (unreviewed entries).

Sub-pathway: L-cysteine from L-serine
Step 1 of 2: serine O-acetyltransferase (EC 2.3.1.30). Genes: M493_00770 (S5Z0R2)
  L-serine + acetyl-CoA = O-acetyl-L-serine + CoA [RHEA:24560]
Step 2 of 2: cysteine synthase (EC 2.5.1.47). Genes: M493_00600 (S5YUJ9), M493_07880 (S5Z889)
  O-acetyl-L-serine + hydrogen sulfide = L-cysteine + acetate [RHEA:14829]

Pathway: L-cysteine biosynthesis (amino-acid biosynthesis) in Geobacillus genomosp. 3.
